pentose phosphate pathway (non-oxidative branch)

Organism: Escherichia coli Nissle 1917
Source: ECOL316435-WGSCyc 22.0 (computationally predicted pathway/genome database)

Identifier: NONOXIPENT-PWY
Pathway class: Pentose Phosphate Pathways
Linked pathways: D-ribose 5-phosphate -> PRPP Biosynthesis; D-erythrose 4-phosphate -> chorismate biosynthesis I
Evidence: computational

Reactions in order:
1. D-ribulose 5-phosphate => D-xylulose 5-phosphate (EC 5.1.3.1; RIBULP3EPIM-RXN)
   enzyme: Ribulose-phosphate 3-epimerase, encoded by GNBM-4593, GNBM-3288
2. D-ribulose 5-phosphate => D-ribose 5-phosphate (EC 5.3.1.6; RIB5PISOM-RXN)
   enzyme: D-allose-6-phosphate isomerase, encoded by GNBM-2660
   enzyme: Ribose 5-phosphate isomerase A, encoded by GNBM-2988
3. D-ribose 5-phosphate + D-xylulose 5-phosphate => D-sedoheptulose 7-phosphate + D-glyceraldehyde 3-phosphate (EC 2.2.1.1; 1TRANSKETO-RXN)
   enzyme: Transketolase, encoded by GNBM-3624, GNBM-3011, GNBM-443
   follows step 1
4. D-sedoheptulose 7-phosphate + D-glyceraldehyde 3-phosphate => D-fructose 6-phosphate + D-erythrose 4-phosphate (EC 2.2.1.2; TRANSALDOL-RXN)
   enzyme: Transaldolase, encoded by GNBM-3144, GNBM-1906, GNBM-4105, GNBM-442
5. D-erythrose 4-phosphate + D-xylulose 5-phosphate => D-fructose 6-phosphate + D-glyceraldehyde 3-phosphate (EC 2.2.1.1; 2TRANSKETO-RXN)
   enzyme: Transketolase, encoded by GNBM-443, GNBM-3624, GNBM-3011

Genes (11): GNBM-4593, GNBM-3288, GNBM-2660, GNBM-2988, GNBM-3624, GNBM-3011, GNBM-443, GNBM-3144, GNBM-1906, GNBM-4105, GNBM-442
